Pyridoxal 5'-phosphate biosynthesis in Salinibacterium amurskyense

Class: Cofactor biosynthesis. Proteins placed by automatic annotation (unreviewed entries).

Member: pyridoxal 5'-phosphate synthase (glutamine hydrolyzing) (EC 4.3.3.6). Genes: pdxS (CLV85_1494, A0A2M9D994)
  aldehydo-D-ribose 5-phosphate + D-glyceraldehyde 3-phosphate + L-glutamine = pyridoxal 5'-phosphate + L-glutamate + phosphate + 3 H2O + H(+) [RHEA:31507]
Member: pyridoxal 5'-phosphate synthase (glutamine hydrolyzing) (EC 4.3.3.6); glutaminase (EC 3.5.1.2). Genes: pdxT (CLV85_1495, A0A2M9D985)
  aldehydo-D-ribose 5-phosphate + D-glyceraldehyde 3-phosphate + L-glutamine = pyridoxal 5'-phosphate + L-glutamate + phosphate + 3 H2O + H(+) [RHEA:31507]
  L-glutamine + H2O = L-glutamate + NH4(+) [RHEA:15889]
